Teichoic acid biosynthesis - Paenibacillus graminis
KEGG pathway pgm00552
Organism: Paenibacillus graminis (Prokaryotes > Bacteria > Bacilli > Paenibacillus)
The steps and any description are KEGG's general ones. This genome's genes are matched to them by orthology.
Class: Metabolism > Glycan biosynthesis and metabolism

Teichoic acids (TAs) are a class of cell surface glycopolymers found in the cell wall of Gram-positive bacteria. They are anionic polymers consisting of glycerol phosphate (GroP) or ribitol phosphate (RboP) repeat units linked by phosphodiester bonds. There are two types of teichoic acids: wall teichoic acid (WTA), which is attached to peptidoglycan by a disaccharide linkage unit, and lipoteichoic acid (LTA), which is attached to the plasma membrane by the Glc-DAG anchor. The repat units of both WTA and LTA may further be modified by glycosyl residues and/or D-alanine esters, generating structural variations.

## Reactions
di-trans,poly-cis-Undecaprenyl diphosphate => di-trans,poly-cis-Undecaprenyl phosphate. di-trans,poly-cis-Undecaprenyl diphosphate + H2O <=> di-trans,poly-cis-Undecaprenyl phosphate + Orthophosphate (R05627, EC 3.6.1.27). Catalysed by undecaprenyl-diphosphatase: PGRAT_10360, PGRAT_19750, PGRAT_22115.
UDP-N-acetyl-D-glucosamine + di-trans,poly-cis-Undecaprenyl phosphate => N-Acetyl-alpha-D-glucosaminyl-diphospho-ditrans,octacis-undecaprenol. UDP-N-acetyl-D-glucosamine + di-trans,poly-cis-Undecaprenyl phosphate <=> N-Acetyl-alpha-D-glucosaminyl-diphospho-ditrans,octacis-undecaprenol + UMP (R12859, EC 2.7.8.33). Catalysed by UDP-GlcNAc:undecaprenyl-phosphate/decaprenyl-phosphate GlcNAc-1-phosphate transferase: PGRAT_30070.
N-Acetyl-alpha-D-glucosaminyl-diphospho-ditrans,octacis-undecaprenol + UDP-N-acetyl-D-mannosamine => N-Acetyl-beta-D-mannosaminyl-(1->4)-N-acetyl-alpha-D-glucosaminyl-diphospho-ditrans,octacis-undecaprenol. UDP-N-acetyl-D-mannosamine + N-Acetyl-alpha-D-glucosaminyl-diphospho-ditrans,octacis-undecaprenol <=> N-Acetyl-beta-D-mannosaminyl-(1->4)-N-acetyl-alpha-D-glucosaminyl-diphospho-ditrans,octacis-undecaprenol + UDP (R06129, EC 2.4.1.187). Catalysed by N-acetylglucosaminyldiphosphoundecaprenol N-acetyl-beta-D-mannosaminyltransferase: PGRAT_05180, PGRAT_30075.
UDP-D-glucose + 1,2-Diacyl-sn-glycerol => beta-Glc-DAG. UDP-D-glucose + 1,2-Diacyl-sn-glycerol <=> UDP + beta-Glc-DAG (R12898, EC 2.4.1.315). Catalysed by processive 1,2-diacylglycerol beta-glucosyltransferase: PGRAT_05780, PGRAT_07425.
UDP-D-glucose + beta-Glc-DAG => Glc2-DAG. UDP-D-glucose + beta-Glc-DAG <=> UDP + Glc2-DAG (R12899, EC 2.4.1.315). Catalysed by processive 1,2-diacylglycerol beta-glucosyltransferase: PGRAT_05780, PGRAT_07425.

## Other genes on the map
PGRAT_03545: transcriptional regulator [K01005; EC 2.7.8.-]
PGRAT_24695: transcriptional regulator [K01005; EC 2.7.8.-]
PGRAT_25010: hypothetical protein [K01005; EC 2.7.8.-]
PGRAT_27520: transcriptional regulator [K01005; EC 2.7.8.-]
PGRAT_32400: transcriptional regulator [K01005; EC 2.7.8.-]
